Succinyl-CoA degradation in Penicillium expansum

Class: Ketone metabolism. Proteins placed by automatic annotation (unreviewed entries).

Sub-pathway: acetoacetyl-CoA from succinyl-CoA
Step 1 of 1: 3-oxoacid CoA-transferase (EC 2.8.3.5). Genes: PEX2_104910 (A0A0A2J5B1), PEX2_051740 (A0A0A2KRC4)
  a 3-oxo acid + succinyl-CoA = a 3-oxoacyl-CoA + succinate [RHEA:24564]
